Propanoate degradation in Catellatospora chokoriensis

Class: Organic acid metabolism. Proteins placed by automatic annotation (unreviewed entries).

Member: aconitate hydratase (EC 4.2.1.3). Genes: Cch02nite_01410 (A0A8J3NMZ6)
  citrate = D-threo-isocitrate [RHEA:10336]
Member: 3-isopropylmalate dehydratase (EC 4.2.1.33). Genes: leuC (Cch02nite_59690, A0A8J3NVP8)
  (2R,3S)-3-isopropylmalate = (2S)-2-isopropylmalate [RHEA:32287]
